Organism: Durio zibethinus
Source: MapMan bin assignment (PLAZA 5.0)

Genes assigned to this bin (1):
- Duzib147G1416

MapMan bin: Lipid metabolism > glycerolipid biosynthesis > phosphatidate > lyso-glycerophospholipid acyltransferase
Identifier: 5.2.1.5
Parent bin: Lipid metabolism > glycerolipid biosynthesis > phosphatidate
